Pathway: Folate biosynthesis - Arachis hypogaea (peanut)
KEGG pathway ahf00790
Organism: Arachis hypogaea (peanut) (Eukaryotes > Plants > Eudicots > Pea family)
Derived from the reference map by orthology, which does not show that the pathway is active here.
Class: Metabolism > Metabolism of cofactors and vitamins

Tetrahydrofolate biosynthesis, GTP => THF (module M00126, complete in this genome)
1. GTP => Formamidopyrimidine nucleoside triphosphate. GTP + H2O <=> Formamidopyrimidine nucleoside triphosphate (R00428, EC 3.5.4.16). Catalysed by GTP cyclohydrolase IA: 112710317, 112775208.
2. Formamidopyrimidine nucleoside triphosphate => 2,5-Diaminopyrimidine nucleoside triphosphate. Formamidopyrimidine nucleoside triphosphate + H2O <=> 2,5-Diaminopyrimidine nucleoside triphosphate + Formate (R05046, EC 3.5.4.16). Catalysed by GTP cyclohydrolase IA: 112710317, 112775208.
3. 2,5-Diaminopyrimidine nucleoside triphosphate <=> 2,5-Diamino-6-(5'-triphosphoryl-3',4'-trihydroxy-2'-oxopentyl)-amino-4-oxopyrimidine (R05048, EC 3.5.4.16). Catalysed by GTP cyclohydrolase IA: 112710317, 112775208.
4. 2,5-Diamino-6-(5'-triphosphoryl-3',4'-trihydroxy-2'-oxopentyl)-amino-4-oxopyrimidine => 7,8-Dihydroneopterin 3'-triphosphate. 7,8-Dihydroneopterin 3'-triphosphate + H2O <=> 2,5-Diamino-6-(5'-triphosphoryl-3',4'-trihydroxy-2'-oxopentyl)-amino-4-oxopyrimidine (R04639, EC 3.5.4.16). Catalysed by GTP cyclohydrolase IA: 112710317, 112775208.
5. 7,8-Dihydroneopterin 3'-triphosphate => Dihydroneopterin phosphate. Reaction R04638. No gene is listed for this step.
6. Dihydroneopterin phosphate => 7,8-Dihydroneopterin. Reaction R04621. No gene is listed for this step.
- Alternative to steps 5-6: 7,8-Dihydroneopterin 3'-triphosphate => 7,8-Dihydroneopterin. 7,8-Dihydroneopterin 3'-triphosphate + 3 H2O <=> 7,8-Dihydroneopterin + 3 Orthophosphate (R04620, EC 3.1.3.1). Catalysed by alkaline phosphatase D: 112702248, 112764233.
7. 7,8-Dihydroneopterin => 6-(Hydroxymethyl)-7,8-dihydropterin. 7,8-Dihydroneopterin <=> Glycolaldehyde + 6-(Hydroxymethyl)-7,8-dihydropterin (R03504, EC 4.1.2.25). Catalysed by 7,8-dihydroneopterin aldolase/epimerase/oxygenase: 112728720, 112718364, 112757415, 112782908, 112740996.
8. 6-(Hydroxymethyl)-7,8-dihydropterin => 6-Hydroxymethyl-7,8-dihydropterin diphosphate. ATP + 6-(Hydroxymethyl)-7,8-dihydropterin <=> AMP + 6-Hydroxymethyl-7,8-dihydropterin diphosphate (R03503, EC 2.7.6.3). Catalysed by 2-amino-4-hydroxy-6-hydroxymethyldihydropteridine diphosphokinase / dihydropteroate synthase: 112696848, 112772868, 112754711, 112703614.
9. From the product of step 7: 6-(Hydroxymethyl)-7,8-dihydropterin => Dihydropteroate. 6-(Hydroxymethyl)-7,8-dihydropterin + 4-Aminobenzoate <=> Dihydropteroate + H2O (R03066, EC 2.5.1.15). Catalysed by 2-amino-4-hydroxy-6-hydroxymethyldihydropteridine diphosphokinase / dihydropteroate synthase: 112696848, 112772868, 112754711, 112703614.
10. From the product of step 8: 6-Hydroxymethyl-7,8-dihydropterin diphosphate => Dihydropteroate. 6-Hydroxymethyl-7,8-dihydropterin diphosphate + 4-Aminobenzoate <=> Diphosphate + Dihydropteroate (R03067, EC 2.5.1.15). Catalysed by 2-amino-4-hydroxy-6-hydroxymethyldihydropteridine diphosphokinase / dihydropteroate synthase: 112696848, 112772868, 112754711, 112703614.
11. Dihydropteroate => Dihydrofolate. ATP + Dihydropteroate + L-Glutamate <=> ADP + Orthophosphate + Dihydrofolate (R02237, EC 6.3.2.12, 6.3.2.17). Catalysed by folylpolyglutamate synthase: 112733622, 112791575, 112702469, 112765937; dihydrofolate synthase: 112697448, 112755368.
12. Dihydrofolate <=> Tetrahydrofolate. Tetrahydrofolate + NAD+ <=> Dihydrofolate + NADH + H+ (R00936, EC 1.5.1.3). Catalysed by dihydrofolate reductase / thymidylate synthase: 112789171, 112716796, 112736912, 112705584, 112783199, 112764559. Alternatively: Tetrahydrofolate + NADP+ <=> Dihydrofolate + NADPH + H+ (R00939, EC 1.5.1.3). Catalysed by dihydrofolate reductase / thymidylate synthase: 112789171, 112716796, 112736912, 112705584, 112783199, 112764559.

Molybdenum cofactor biosynthesis, GTP => molybdenum cofactor (module M00880, complete in this genome)
1. GTP => (8S)-3',8-Cyclo-7,8-dihydroguanosine 5'-triphosphate. GTP + S-Adenosyl-L-methionine + Reduced acceptor <=> (8S)-3',8-Cyclo-7,8-dihydroguanosine 5'-triphosphate + 5'-Deoxyadenosine + L-Methionine + Acceptor (R09394, EC 4.1.99.22). Catalysed by GTP 3',8-cyclase: 112770839, 112801624, 112742428.
2. (8S)-3',8-Cyclo-7,8-dihydroguanosine 5'-triphosphate => Precursor Z. (8S)-3',8-Cyclo-7,8-dihydroguanosine 5'-triphosphate + H2O <=> Precursor Z + Diphosphate (R11372, EC 4.6.1.17). Catalysed by cyclic pyranopterin monophosphate synthase: 112712256, 112777453.
3. Precursor Z => Molybdopterin. Precursor Z + 2 Thiocarboxy-[sulfur-carrier protein] <=> Molybdopterin + 2 Sulfur-carrier protein (R09395, EC 2.8.1.12). Catalysed by molybdopterin synthase catalytic subunit: 112772366, 112707764.
4. Molybdopterin => Adenylated molybdopterin. ATP + Molybdopterin <=> Diphosphate + Adenylated molybdopterin (R09726, EC 2.7.7.75). Catalysed by gephyrin: 112702195, 112765115.
5. Adenylated molybdopterin => Molybdoenzyme molybdenum cofactor. Adenylated molybdopterin + Molybdate <=> Molybdoenzyme molybdenum cofactor + AMP + H2O (R09735, EC 2.10.1.1). Catalysed by gephyrin: 112702195, 112765115.

Further reactions
- GTP => 2,5-Diamino-6-(5-phospho-D-ribosylamino)pyrimidin-4(3H)-one. GTP + 4 H2O <=> Formate + 2,5-Diamino-6-(5-phospho-D-ribosylamino)pyrimidin-4(3H)-one + 2 Orthophosphate (R00425, EC 3.5.4.25). Catalysed by 3,4-dihydroxy 2-butanone 4-phosphate synthase / GTP cyclohydrolase II: 112769163, 112733347, 112791290, 112714827, 112795539, 112782818, 112706728.
- 7,8-Dihydroneopterin => 7,8-Dihydroxanthopterin. 7,8-Dihydroneopterin + Oxygen <=> 7,8-Dihydroxanthopterin + Formate + Glycolaldehyde (R11037, EC 1.13.11.81). Catalysed by 7,8-dihydroneopterin aldolase/epimerase/oxygenase: 112728720, 112718364, 112757415, 112782908, 112740996.
- 7,8-Dihydroneopterin <=> 7,8-Dihydromonapterin (R11073, EC 5.1.99.8). Catalysed by 7,8-dihydroneopterin aldolase/epimerase/oxygenase: 112728720, 112718364, 112757415, 112782908, 112740996.
- Dihydrofolate <=> Folate. Dihydrofolate + NAD+ <=> Folate + NADH + H+ (R02235, EC 1.5.1.3). Catalysed by dihydrofolate reductase / thymidylate synthase: 112789171, 112716796, 112736912, 112705584, 112783199, 112764559.
- Folate => Tetrahydrofolate. Tetrahydrofolate + 2 NAD+ <=> Folate + 2 NADH + 2 H+ (R00937, EC 1.5.1.3). Catalysed by dihydrofolate reductase / thymidylate synthase: 112789171, 112716796, 112736912, 112705584, 112783199, 112764559.
- Tetrahydrofolate <=> THF-L-glutamate. ATP + Tetrahydrofolate + L-Glutamate <=> ADP + Orthophosphate + THF-L-glutamate (R00942, EC 6.3.2.17). Catalysed by folylpolyglutamate synthase: 112733622, 112791575, 112702469, 112765937.
- Folate => Tetrahydrofolate. Tetrahydrofolate + 2 NADP+ <=> Folate + 2 NADPH + 2 H+ (R00940, EC 1.5.1.3). Catalysed by dihydrofolate reductase / thymidylate synthase: 112789171, 112716796, 112736912, 112705584, 112783199, 112764559.
- Dihydrofolate <=> Folate. Dihydrofolate + NADP+ <=> Folate + NADPH + H+ (R02236, EC 1.5.1.3). Catalysed by dihydrofolate reductase / thymidylate synthase: 112789171, 112716796, 112736912, 112705584, 112783199, 112764559.
- 6-Pyruvoyltetrahydropterin => 6-Lactoyl-5,6,7,8-tetrahydropterin. 6-Lactoyl-5,6,7,8-tetrahydropterin + NADP+ <=> 6-Pyruvoyltetrahydropterin + NADPH + H+ (R04285, EC 1.1.1.184). Catalysed by carbonyl reductase 1: 112771091, 112771254, 112733602, 112791563, 112703021, 112708036.
- 4a-Hydroxytetrahydrobiopterin => Dihydrobiopterin. 4a-Hydroxytetrahydrobiopterin <=> Dihydrobiopterin + H2O (R04734, EC 4.2.1.96). Catalysed by 4a-hydroxytetrahydrobiopterin dehydratase: 112716741, 112782844, 112802124.
- Sepiapterin => 7,8-Dihydrobiopterin. 7,8-Dihydrobiopterin + NADP+ <=> Sepiapterin + NADPH + H+ (R02975, EC 1.1.1.184). Catalysed by carbonyl reductase 1: 112771091, 112771254, 112733602, 112791563, 112703021, 112708036.
- Molybdoenzyme molybdenum cofactor => Thio-molybdenum cofactor. Molybdoenzyme molybdenum cofactor + L-Cysteine + Reduced acceptor + H+ <=> Thio-molybdenum cofactor + L-Alanine + H2O + Acceptor (R11583, EC 2.8.1.9). Catalysed by molybdenum cofactor sulfurtransferase: 112716207, 112782737.
- Chorismate => 4-Amino-4-deoxychorismate. Chorismate + L-Glutamine <=> 4-Amino-4-deoxychorismate + L-Glutamate (R01716, EC 2.6.1.85). Catalysed by para-aminobenzoate synthetase: 112789787, 112712590, 112775018, 112737659.
- 4-Amino-4-deoxychorismate => 4-Aminobenzoate. 4-Amino-4-deoxychorismate <=> 4-Aminobenzoate + Pyruvate (R05553, EC 4.1.3.38). Catalysed by 4-amino-4-deoxychorismate lyase: 112773046, 112755434, 112755585, 112707431.
- THF-polyglutamate <=> THF-polyglutamate. ATP + THF-polyglutamate(n) + L-Glutamate <=> ADP + Orthophosphate + THF-polyglutamate(n+1) (R04241, EC 6.3.2.17). Catalysed by folylpolyglutamate synthase: 112733622, 112791575, 112702469, 112765937.
- THF-polyglutamate => Tetrahydrofolate. THF-polyglutamate + (n-1) H2O <=> Tetrahydrofolate + (n-1) L-Glutamate (R04242, EC 3.4.19.9). Catalysed by gamma-glutamyl hydrolase: 112771592, 112703586.

Compounds on the reference map, across all species
GTP; Tetrahydrofolate; 5-Phospho-alpha-D-ribose 1-diphosphate; 4-Hydroxybenzoate; Chorismate; Glycolaldehyde; Dihydrobiopterin; Tetrahydrobiopterin; Dihydrofolate; Folate; 4-Aminobenzoate; Sepiapterin; Dihydropteroate; 5,6,7,8-Tetrahydromethanopterin; 6-(Hydroxymethyl)-7,8-dihydropterin; 2,5-Diamino-6-(5-phospho-D-ribosylamino)pyrimidin-4(3H)-one; Pyrimidodiazepine; 7,8-Dihydrobiopterin; THF-polyglutamate; 6-Pyruvoyltetrahydropterin; 6-Lactoyl-5,6,7,8-tetrahydropterin; 6-Hydroxymethyl-7,8-dihydropterin diphosphate; 7,8-Dihydroneopterin; 7,8-Dihydroneopterin 3'-triphosphate; Formamidopyrimidine nucleoside triphosphate; 2,5-Diaminopyrimidine nucleoside triphosphate; Molybdopterin; Dihydroneopterin phosphate; Neopterin; 7,8-Dihydromethanopterin; 2,5-Diamino-6-(5'-triphosphoryl-3',4'-trihydroxy-2'-oxopentyl)-amino-4-oxopyrimidine; Biopterin; THF-L-glutamate; 4-Amino-4-deoxychorismate; 4a-Hydroxytetrahydrobiopterin; 7-Cyano-7-carbaguanine; 7-Aminomethyl-7-carbaguanine; Molybdoenzyme molybdenum cofactor; Precursor Z; Tetrahydrosarcinapterin; Adenylated molybdopterin; Guanylyl molybdenum cofactor; 6-Carboxy-5,6,7,8-tetrahydropterin; 7-Carboxy-7-carbaguanine; L-threo-Tetrahydrobiopterin; 4-(beta-D-Ribofuranosyl)aniline 5'-phosphate; N-[(7,8-Dihydropterin-6-yl)methyl]-4-(beta-D-ribofuranosyl)aniline 5'-phosphate; 7,8-Dihydroneopterin 2'-phosphate; 7,8-Dihydroneopterin 2',3'-cyclic phosphate; 5,6,7,8-Tetrahydromonapterin; 7,8-Dihydromonapterin; 7,8-Dihydroxanthopterin; 7,8-Dihydromonapterin 3'-triphosphate; 4-(beta-D-Ribofuranosyl)phenol 5'-phosphate; (8S)-3',8-Cyclo-7,8-dihydroguanosine 5'-triphosphate; Cytidylyl molybdenum cofactor; Thio-molybdenum cofactor; 6-(1'-Hydroxy-2'-oxopropyl)-tetrahydropterin

Modules complete in this genome
- Tetrahydrofolate biosynthesis, GTP => THF (M00126)
- Molybdenum cofactor biosynthesis, GTP => molybdenum cofactor (M00880)

Related pathways
- Purine metabolism; Phenylalanine, tyrosine and tryptophan biosynthesis; One carbon pool by folate
